Pathway: Ribosome - Nilaparvata lugens (brown planthopper)
KEGG pathway nlu03010
Organism: Nilaparvata lugens (brown planthopper) (Eukaryotes > Animals > Insects > other Insecta)
The steps and any description are KEGG's general ones. This genome's genes are matched to them by orthology.
Class: Genetic Information Processing > Translation

Genes:
mRpS2 (111060539): 28S ribosomal protein S2, mitochondrial isoform X1 [K02967]
mRpS5 (111059609): 28S ribosomal protein S5, mitochondrial [K02988]
mRpS6 (111046689): probable 28S ribosomal protein S6, mitochondrial [K02990]
mRpS7 (111064247): 28S ribosomal protein S7, mitochondrial [K02992]
mRpS9 (111057968): 28S ribosomal protein S9, mitochondrial isoform X1 [K02996]
mRpS10 (111063176): 28S ribosomal protein S10, mitochondrial [K02946]
120350032: 28S ribosomal protein S11, mitochondrial-like [K02948]
mRpS11 (111056005): 28S ribosomal protein S11, mitochondrial [K02948]
111050294: 40S ribosomal protein S12, mitochondrial [K02950]
120351466: 28S ribosomal protein S14, mitochondrial-like [K02954]
111048765: LOW QUALITY PROTEIN: 28S ribosomal protein S14, mitochondrial [K02954]
111051518: 28S ribosomal protein S15, mitochondrial [K02956]
mRpS16 (111056628): probable 28S ribosomal protein S16, mitochondrial [K02959]
mRpS17 (111045311): 28S ribosomal protein S17, mitochondrial [K02961]
mRpS18C (111056595): 28S ribosomal protein S18c, mitochondrial [K02963]
mRpS18A (111047899): 39S ribosomal protein S18a, mitochondrial [K02963]
mRpS21 (111051817): 28S ribosomal protein S21, mitochondrial [K02970]
RpS2 (111044964): 40S ribosomal protein S2 [K02981]
RpS3 (111047299): 40S ribosomal protein S3-A [K02985]
RpS3A (111054943): 40S ribosomal protein S3a [K02984]
RpS4 (111046261): 40S ribosomal protein S4 isoform X1 [K02987]
111058630: 40S ribosomal protein S5 [K02989]
RpS6 (111057526): 40S ribosomal protein S6 [K02991]
RpS7 (111063427): 40S ribosomal protein S7 [K02993]
RpS8 (111047731): 40S ribosomal protein S8 [K02995]
RpS9 (111052310): 40S ribosomal protein S9 [K02997]
RpS10b (111047761): 40S ribosomal protein S10 [K02947]
RpS11 (111046998): 40S ribosomal protein S11 isoform X1 [K02949]
RpS12 (111055468): 40S ribosomal protein S12 [K02951]
RpS13 (111049147): 40S ribosomal protein S13 [K02953]
111052546: 40S ribosomal protein S14a [K02955]
120349058: 40S ribosomal protein S14a-like [K02955]
RpS15 (111049083): 40S ribosomal protein S15 [K02958]
111051488: 40S ribosomal protein S15Aa [K02957]
RpS16 (111052033): 40S ribosomal protein S16 [K02960]
120351412: 40S ribosomal protein S17 [K02962]
111058692: 40S ribosomal protein S17 isoform X1 [K02962]
RpS18 (111051930): 40S ribosomal protein S18 [K02964]
RpS19a (111055801): 40S ribosomal protein S19 [K02966]
RpS20 (111055566): 40S ribosomal protein S20 [K02969]
RpS21 (111045684): 40S ribosomal protein S21 [K02971]
RpS23 (111060586): 40S ribosomal protein S23 [K02973]
RpS24 (111062055): 40S ribosomal protein S24 isoform X1 [K02974]
120349861: 40S ribosomal protein S25-like [K02975]
111059155: 40S ribosomal protein S25 [K02975]
RpS26 (111056161): 40S ribosomal protein S26 [K02976]
RpS27 (111054786): 40S ribosomal protein S27 isoform X1 [K02978]
RpS27A (111056997): ubiquitin-40S ribosomal protein S27a [K02977]
111049421: 40S ribosomal protein S28 [K02979]
111053599: 40S ribosomal protein S29 [K02980]
120351520: 40S ribosomal protein S29-like [K02980]
RpS30 (111053235): uncharacterized protein LOC111053235 [K02983]
sta (111056893): 40S ribosomal protein SA [K02998]
mRpL1 (111054287): 50S ribosomal protein L1 [K02863]
mRpL2 (111064185): 39S ribosomal protein L2, mitochondrial [K02886]
mRpL3 (111047897): 39S ribosomal protein L3, mitochondrial [K02906]
mRpL4 (111047268): 39S ribosomal protein L4, mitochondrial [K02926]
mRpL12 (111044313): 39S ribosomal protein L12, mitochondrial [K02935]
mRpL9 (111054787): 39S ribosomal protein L9, mitochondrial isoform X1 [K02939]
mRpL10 (111044629): 39S ribosomal protein L10, mitochondrial isoform X1 [K02864]
mRpL11 (111045794): 39S ribosomal protein L11, mitochondrial [K02867]
mRpL13 (111051867): 39S ribosomal protein L13, mitochondrial [K02871]
mRpL14 (111054992): 39S ribosomal protein L14, mitochondrial [K02874]
mRpL15 (111051730): 39S ribosomal protein L15, mitochondrial [K02876]
mRpL16 (111044575): 39S ribosomal protein L16, mitochondrial [K02878]
mRpL17 (120353612): uncharacterized protein LOC120353612 [K02879]
mRpL18 (111046395): 39S ribosomal protein L18, mitochondrial [K02881]
111056447: 39S ribosomal protein L19, mitochondrial [K02884]
mRpL20 (111048079): 39S ribosomal protein L20, mitochondrial [K02887]
mRpL21 (111043792): 39S ribosomal protein L21, mitochondrial [K02888]
mRpL22 (111050008): 39S ribosomal protein L22, mitochondrial isoform X1 [K02890]
mRpL23 (111052132): 39S ribosomal protein L23, mitochondrial isoform X1 [K02892]
mRpL24 (111046736): probable 39S ribosomal protein L24, mitochondrial [K02895]
mRpL27 (111045747): 50S ribosomal protein L27 [K02899]
120348831: 39S ribosomal protein L28, mitochondrial-like [K02902]
111045453: 39S ribosomal protein L28, mitochondrial [K02902]
mRpL30 (111053521): 39S ribosomal protein L30, mitochondrial [K02907]
mRpL32 (111052048): 39S ribosomal protein L32, mitochondrial [K02911]
mRpL33 (111048976): 39S ribosomal protein L33, mitochondrial [K02913]
mRpL34 (111051887): 39S ribosomal protein L34, mitochondrial [K02914]
mRpL35 (111046896): 39S ribosomal protein L35, mitochondrial [K02916]
mRpL36 (111045283): 39S ribosomal protein L36, mitochondrial [K02919]
RpL3 (111057081): 60S ribosomal protein L3 [K02925]
RpL4 (111049089): 60S ribosomal protein L4 [K02930]
RpL5 (111059149): 60S ribosomal protein L5 [K02932]
111050130: 60S ribosomal protein L6 [K02934]
RpL7 (111046776): 60S ribosomal protein L7 isoform X1 [K02937]
RpL7A (111048565): 60S ribosomal protein L7a [K02936]
RpL8 (111044448): 60S ribosomal protein L8 [K02938]
RpL9 (111049423): 60S ribosomal protein L9 [K02940]
RpL10 (111050579): 60S ribosomal protein L10 [K02866]
RpL10Ab (111047850): 60S ribosomal protein L10a-2 [K02865]
120348857: 60S ribosomal protein L11 [K02868]
111058403: 60S ribosomal protein L11 [K02868]
RpL12 (111056804): 60S ribosomal protein L12 [K02870]
120350079: 60S ribosomal protein L13-like [K02873]
111046790: 60S ribosomal protein L13 [K02873]
RpL13A (111050794): 60S ribosomal protein L13a [K02872]
RpL14 (111052592): 60S ribosomal protein L14 [K02875]
RpL15 (111044885): 60S ribosomal protein L15 isoform X1 [K02877]
RpL17 (111063556): 60S ribosomal protein L17 isoform X1 [K02880]
RpL18 (111060696): 60S ribosomal protein L18 [K02883]
RpL18A (111047371): 60S ribosomal protein L18a [K02882]
RpL19 (111058405): 60S ribosomal protein L19 [K02885]
RpL21 (111049772): 60S ribosomal protein L21-like [K02889]
RpL22 (111047508): 60S ribosomal protein L22 [K02891]
RpL23 (111044691): uncharacterized protein LOC111044691 [K02894]
RpL23A (111064361): 60S ribosomal protein L23a isoform X2 [K02893]
RpL24-like (111043750): probable ribosome biogenesis protein RLP24 [K02896]
RpL24 (111048331): LOW QUALITY PROTEIN: 60S ribosomal protein L24 [K02896]
RpL26 (111054521): 60S ribosomal protein L26 [K02898]
RpL27 (111064379): 60S ribosomal protein L27 [K02901]
RpL28 (111048147): 60S ribosomal protein L28-like [K02903]
RpL29 (111045675): 60S ribosomal protein L29-1 isoform X1 [K02905]
RpL30 (111050702): 60S ribosomal protein L30 isoform X2 [K02908]
RpL31 (111053170): 60S ribosomal protein L31 [K02910]
RpL32 (111062506): 60S ribosomal protein L32 [K02912]
111052824: 60S ribosomal protein L34 [K02915]
120350173: 60S ribosomal protein L35-like [K02918]
RpL35 (111058329): 60S ribosomal protein L35 [K02918]
RpL35A (111051980): 60S ribosomal protein L35a [K02917]
RpL36 (120353124): 60S ribosomal protein L36 [K02920]
RpL37a (111058931): 60S ribosomal protein L37 [K02922]
RpL37A (111052188): 60S ribosomal protein L37a [K02921]
RpL38 (111060258): 60S ribosomal protein L38 [K02923]
111050047: 60S ribosomal protein L39 [K02924]
120350406: 60S ribosomal protein L39 [K02924]
111055336: 60S ribosomal protein L39-like [K02924]
111054644: ubiquitin-60S ribosomal protein L40 [K02927]
111054421: 60S ribosomal protein L44 [K02929]
120355365: 60S ribosomal protein L44-like [K02929]
RpLP0 (111051135): 60S acidic ribosomal protein P0 [K02941]
RpLP1 (111057102): 60S acidic ribosomal protein P1 [K02942]
120354046: 60S acidic ribosomal protein P2-like [K02943]
111059611: 60S acidic ribosomal protein P2 [K02943]
120349524: 5S ribosomal RNA [K01981]
